MapMan bin: protein > synthesis > ribosomal protein > eukaryotic > 60S subunit > L10A
Species: Eucalyptus grandis
Database: MapMan bin assignment (MapMan 3, Phytozome 201)
Identifier: 29.2.1.2.2.510
Parent bin: protein > synthesis > ribosomal protein > eukaryotic > 60S subunit

Genes assigned to this bin (2):
- LOC104433976 (60S ribosomal protein L10a)
- LOC104421302 (60S ribosomal protein L10a)
